D-ribose degradation in Asticcacaulis biprosthecium C19

Class: Carbohydrate metabolism. Proteins placed by automatic annotation (unreviewed entries).

Sub-pathway: D-ribose 5-phosphate from beta-D-ribopyranose
Step 2 of 2: ribokinase (EC 2.7.1.15). Genes: rbsK (ABI_29210, F4QMR3)
  D-ribose + ATP = D-ribose 5-phosphate + ADP + H(+) [RHEA:13697]
